GDP-L-fucose biosynthesis via de novo pathway in Nitratidesulfovibrio vulgaris str. Hildenborough

Class: Nucleotide-sugar biosynthesis. Proteins placed by automatic annotation (unreviewed entries).

Sub-pathway: GDP-L-fucose from GDP-alpha-D-mannose
Step 2 of 2: GDP-L-fucose synthase (EC 1.1.1.271). Genes: wcaG (DVU_0090, Q72FX3)
  GDP-beta-L-fucose + NADP(+) = GDP-4-dehydro-alpha-D-rhamnose + NADPH + H(+) [RHEA:18885]
